One subsystem of 16bestgem Undaria pinnatifida, a genome-scale metabolic model of Undaria pinnatifida: 3 reactions and 16 genes.

reaction | equation | compartment | EC | gene rule | PMID
Palmitate:CoA ligase (AMP-forming) | palmitate + CoA + ATP -> palmitoyl-CoA + diphosphate + AMP | cytosol | - | (UNPIN0034CG0400 and UNPIN0034CG0390 and UNPIN0034CG0380) or (UNPIN0430CG0090) or (UNPIN0436CG0010) or (UNPIN1217CG0030) or (UNPIN0259CG0150) or (UNPIN0034CG0380) or (UNPIN0298CG0030) or (UNPIN0837CG0010) or (UNPIN0034CG0400) or (UNPIN0024CG0380) or (UNPIN0034CG0400 and UNPIN0034CG0380) or (UNPIN0034CG0390) or (UNPIN0596CG0040 and UNPIN0382CG0110) | -
rxn01411 | sphingosine + ATP -> H+ + sphingosine 1-phosphate + ADP | cytosol | - | (UNPIN1141CG0050) or (UNPIN0372CG0170) | -
sphingosine-1-phosphate phosphatase | sphingosine 1-phosphate + H2O -> sphingosine + phosphate | cytosol | - | UNPIN0395CG0050 and UNPIN0395CG0060 | -

Subsystem: sphingosine and sphingosine-1-phosphate metabolism